L-serine biosynthesis in Vibrio hepatarius

Class: Amino-acid biosynthesis. Proteins placed by automatic annotation (unreviewed entries).

Sub-pathway: L-serine from 3-phospho-D-glycerate
Step 1 of 3: phosphoglycerate dehydrogenase (EC 1.1.1.95); 2-oxoglutarate reductase (EC 1.1.1.399). Genes: AKJ31_10645 (A0A0M0I1A2)
  (2R)-3-phosphoglycerate + NAD(+) = 3-phosphooxypyruvate + NADH + H(+) [RHEA:12641]
  (R)-2-hydroxyglutarate + NAD(+) = 2-oxoglutarate + NADH + H(+) [RHEA:49612]
Step 2 of 3: phosphoserine transaminase (EC 2.6.1.52). Genes: serC (AKJ31_07025, A0A0M0I1N6)
  O-phospho-L-serine + 2-oxoglutarate = 3-phosphooxypyruvate + L-glutamate [RHEA:14329]
  4-(phosphooxy)-L-threonine + 2-oxoglutarate = (R)-3-hydroxy-2-oxo-4-phosphooxybutanoate + L-glutamate [RHEA:16573]
Step 3 of 3: phosphoserine phosphatase (EC 3.1.3.3). Genes: AKJ31_09940 (A0A0M0I0U8)
  O-phospho-D-serine + H2O = D-serine + phosphate [RHEA:24873]
  O-phospho-L-serine + H2O = L-serine + phosphate [RHEA:21208]
